Protein sumoylation in Ceratitis capitata

Class: Protein modification. Proteins placed by automatic annotation (unreviewed entries).

Other members. Genes: PIAS3 (W8AJX9), NSE2 (W8BRI6), SAE2 (W8CAA8), CCAP1982_LOCUS12993 (A0A811V222), CCAP1982_LOCUS21374 (A0A811VGK5), CCAP1982_LOCUS22836 (A0A811VLA6)
